One subsystem of Gut microbiome atlas model msp_0647, a genome-scale metabolic model of Clostridia bacterium UC5.1-2E3 (metagenomic species pangenome msp_0647): 9 reactions.
The model file names no subsystems; reactions are grouped by the subsystem or pathway that their identifiers have in BiGG, VMH, KEGG or MetaCyc, so a group may be only a fragment of its pathway.

1. Glycerol:NAD+ oxidoreductase, EC 1.1.1.1, 1.1.1.2, 1.1.1.21, 1.1.1.72
   NADH + H+ + D-Glyceraldehyde -> NAD + Glycerol  (cytosol)

2. ATP:glycerol 3-phosphotransferase, EC 2.7.1.30
   ATP + Glycerol -> ADP + Glycerol-3-phosphate  (cytosol)

3. acyl-CoA:sn-glycerol-3-phosphate 1-O-acyltransferase, EC 2.3.1.15
   Glycerol-3-phosphate + Acyl-CoA -> CoA + 1-Acyl-sn-glycerol 3-phosphate  (cytosol)

4. 1-acylglycerol-3-phosphate O-acyltransferase, EC 2.3.1.51
   1-Acyl-sn-glycerol 3-phosphate + Acyl-CoA -> CoA + 1,2-diacyl-sn-glycerol 3-phosphate  (cytosol)

5. Glycerol:NADP+ 2-oxidoreductase, EC 1.1.1.156
   NADPH + H+ + Glycerone -> NADP + Glycerol  (cytosol)

6. Glycerol:NADP+ oxidoreductase, EC 1.1.1.1, 1.1.1.2, 1.1.1.21, 1.1.1.72
   NADPH + H+ + D-Glyceraldehyde -> NADP + Glycerol  (cytosol)

7. propane-1,3-diol:NAD+ 1-oxidoreductase, EC 1.1.1.202
   NADH + H+ + 3-Hydroxypropanal -> NAD + 1,3-Propanediol  (cytosol)

8. ATP:1,2-diacylglycerol 3-phosphotransferase, EC 2.7.1.107
   ATP + 1,2-Diacyl-sn-glycerol -> ADP + 1,2-diacyl-sn-glycerol 3-phosphate  (cytosol)

9. Digalactosyl-diacylglycerol galactohydrolase, EC 3.2.1.22
   H2O + DGDG -> Galactose + MGDG  (cytosol)

Subsystem: Glycerolipid metabolism